Grik3
Organism: Mus musculus (translated from human by orthology)
Identifier: B1AS29
Protein name: Glutamate receptor ionotropic, kainate 3

Regulation collected from pathway and interaction resources:
1. Trim28 (Transcription intermediary factor 1-beta) regulates transcription of Grik3 [PAZAR; PMID 17542650]